Pentose phosphate pathway in Flavobacterium tibetense

Class: Carbohydrate degradation. Proteins placed by automatic annotation (unreviewed entries).

Sub-pathway: D-glyceraldehyde 3-phosphate and beta-D-fructose 6-phosphate from D-ribose 5-phosphate and D-xylulose 5-phosphate (non-oxidative stage)
Step 2 of 3: transaldolase (EC 2.2.1.2). Genes: fsa (DPN68_11760, A0A365NZ51)
  D-sedoheptulose 7-phosphate + D-glyceraldehyde 3-phosphate = D-erythrose 4-phosphate + beta-D-fructose 6-phosphate [RHEA:17053]
